Chloroalkane and chloroalkene degradation - Methylorubrum populi
KEGG pathway mpo00625
Organism: Methylorubrum populi (Prokaryotes > Bacteria > Alphaproteobacteria > Methylorubrum)
The steps and any description are KEGG's general ones. This genome's genes are matched to them by orthology.
Class: Metabolism > Xenobiotics biodegradation and metabolism

Reactions:
- 2-Chloroethanol => Chloroacetaldehyde. 2-Chloroethanol + 2 Ferricytochrome c <=> Chloroacetaldehyde + 2 Ferrocytochrome c + 2 H+ (R05285, EC 1.1.2.8). Catalysed by alcohol dehydrogenase (cytochrome c): Mpop_4873.
- Chloroacetaldehyde => Chloroacetic acid. Chloroacetaldehyde + NAD+ + H2O <=> Chloroacetic acid + NADH + H+ (R05286, EC 1.2.1.3). Catalysed by aldehyde dehydrogenase (NAD+): Mpop_1251.
- Chloroacetic acid => Glycolate. Chloroacetic acid + H2O <=> Glycolate + Hydrochloric acid (R05287, EC 3.8.1.2, 3.8.1.3). Catalysed by 2-haloacid dehalogenase: Mpop_3496; haloacetate dehalogenase: Mpop_4324.
- 2-Chloroethanol => Chloroacetaldehyde. 2-Chloroethanol + 2 Ferricytochrome cL <=> Chloroacetaldehyde + 2 Ferrocytochrome cL + 2 H+ (R09128, EC 1.1.2.7). Catalysed by methanol dehydrogenase (cytochrome c) subunit 1: Mpop_4632; methanol dehydrogenase (cytochrome c) subunit 2: Mpop_4629.
- trans-3-Chloroallyl aldehyde => trans-3-Chloroacrylic acid. trans-3-Chloroallyl aldehyde + H2O <=> trans-3-Chloroacrylic acid + 2 H+ (R05237, EC 1.2.1.3). Catalysed by aldehyde dehydrogenase (NAD+): Mpop_1251.
- cis-3-Chloroallyl aldehyde => cis-3-Chloroacrylic acid. cis-3-Chloroallyl aldehyde + H2O <=> cis-3-Chloroacrylic acid + 2 H+ (R05238, EC 1.2.1.3). Catalysed by aldehyde dehydrogenase (NAD+): Mpop_1251.
